Organism: Hordeum vulgare
Source: MapMan bin assignment (PLAZA 5.0)

Component mtRPL1 (1):
Horvu_MOREX_7H01G522300

Component mtRPL10 or psRPL10 (2):
Horvu_MOREX_1H01G076000 Horvu_MOREX_4H01G315200

Component mtRPL11 (2):
Horvu_MOREX_4H01G500800, Horvu_MOREX_1H01G246600

Component mtRPL13 (1):
Horvu_MOREX_6H01G579600

Component mtRPL14 (10):
Horvu_MOREX_4H01G230200, Horvu_MOREX_5H01G183300, Horvu_MOREX_2H01G762800, Horvu_MOREX_6H01G273800, Horvu_MOREX_5H01G183000, Horvu_MOREX_5H01G042000, Horvu_MOREX_2H01G329100, Horvu_MOREX_2H01G316300, Horvu_MOREX_4H01G235200, Horvu_MOREX_4H01G235000

Component mtRPL15 (1):
Horvu_MOREX_3H01G370000

Component mtRPL17 (2):
Horvu_MOREX_1H01G462500, Horvu_MOREX_3H01G534000

Component mtRPL18 (2):
Horvu_MOREX_3H01G233100, Horvu_MOREX_4H01G032900

Component mtRPL19 (2):
Horvu_MOREX_7H01G494200, Horvu_MOREX_4H01G117300

Component mtRPL20 (2):
Horvu_MOREX_1H01G529400, Horvu_MOREX_3H01G417500

Component mtRPL2-N-terminal (2):
Horvu_MOREX_1H01G015200 Horvu_MOREX_3H01G012900

Component mtRPL21 (1):
Horvu_MOREX_1H01G553700

Component mtRPL22 (1):
Horvu_MOREX_1H01G024900

Component mtRPL23 (1):
Horvu_MOREX_7H01G349600

Component mtRPL24 (1):
Horvu_MOREX_4H01G172400

Component mtRPL27 (1):
Horvu_MOREX_2H01G399400

Component mtRPL28 (1):
Horvu_MOREX_2H01G292700

Component mtRPL29 (1):
Horvu_MOREX_7H01G058900

Component mtRPL30 (1):
Horvu_MOREX_2H01G061500

Component mtRPL36 (1):
Horvu_MOREX_5H01G660300

Component mtRPL2-C-terminal (2):
Horvu_MOREX_1H01G015200, Horvu_MOREX_3H01G012900

Component mtRPL3 (1):
Horvu_MOREX_3H01G224800

Component mtRPL4 (2):
Horvu_MOREX_5H01G395900, Horvu_MOREX_6H01G085300

Component mtRPL5 (8):
Horvu_MOREX_Un01G036400, Horvu_MOREX_4H01G405100, Horvu_MOREX_4H01G326300, Horvu_MOREX_1H01G239200, Horvu_MOREX_5H01G385400, Horvu_MOREX_1H01G239300, Horvu_MOREX_1H01G238500, Horvu_MOREX_Un01G059500

Component mtRPL6 (3):
Horvu_MOREX_6H01G465500, Horvu_MOREX_5H01G163700, Horvu_MOREX_4H01G058700

Component mtRPL7/L12 (4):
Horvu_MOREX_1H01G545700, Horvu_MOREX_2H01G195500, Horvu_MOREX_4H01G066800, Horvu_MOREX_6H01G217400

Component mtRPL9 (1):
Horvu_MOREX_7H01G010300

MapMan bin: Protein biosynthesis > organelle machinery > mitochondrial ribosome > large ribosomal subunit proteome
Identifier: 17.7.1.1
Parent bin: Protein biosynthesis > organelle machinery > mitochondrial ribosome
Child terms with annotated genes: Protein biosynthesis > organelle machinery > mitochondrial ribosome > large ribosomal subunit proteome > component mtRPL1 (1); Protein biosynthesis > organelle machinery > mitochondrial ribosome > large ribosomal subunit proteome > component mtRPL10 or psRPL10 (2); Protein biosynthesis > organelle machinery > mitochondrial ribosome > large ribosomal subunit proteome > component mtRPL11 (2); Protein biosynthesis > organelle machinery > mitochondrial ribosome > large ribosomal subunit proteome > component mtRPL13 (1); Protein biosynthesis > organelle machinery > mitochondrial ribosome > large ribosomal subunit proteome > component mtRPL14 (10); Protein biosynthesis > organelle machinery > mitochondrial ribosome > large ribosomal subunit proteome > component mtRPL15 (1); Protein biosynthesis > organelle machinery > mitochondrial ribosome > large ribosomal subunit proteome > component mtRPL17 (2); Protein biosynthesis > organelle machinery > mitochondrial ribosome > large ribosomal subunit proteome > component mtRPL18 (2); Protein biosynthesis > organelle machinery > mitochondrial ribosome > large ribosomal subunit proteome > component mtRPL19 (2); Protein biosynthesis > organelle machinery > mitochondrial ribosome > large ribosomal subunit proteome > component mtRPL20 (2); Protein biosynthesis > organelle machinery > mitochondrial ribosome > large ribosomal subunit proteome > component mtRPL2-N-terminal (2); Protein biosynthesis > organelle machinery > mitochondrial ribosome > large ribosomal subunit proteome > component mtRPL21 (1); Protein biosynthesis > organelle machinery > mitochondrial ribosome > large ribosomal subunit proteome > component mtRPL22 (1); Protein biosynthesis > organelle machinery > mitochondrial ribosome > large ribosomal subunit proteome > component mtRPL23 (1); Protein biosynthesis > organelle machinery > mitochondrial ribosome > large ribosomal subunit proteome > component mtRPL24 (1); Protein biosynthesis > organelle machinery > mitochondrial ribosome > large ribosomal subunit proteome > component mtRPL27 (1); Protein biosynthesis > organelle machinery > mitochondrial ribosome > large ribosomal subunit proteome > component mtRPL28 (1); Protein biosynthesis > organelle machinery > mitochondrial ribosome > large ribosomal subunit proteome > component mtRPL29 (1); Protein biosynthesis > organelle machinery > mitochondrial ribosome > large ribosomal subunit proteome > component mtRPL30 (1); Protein biosynthesis > organelle machinery > mitochondrial ribosome > large ribosomal subunit proteome > component mtRPL36 (1); Protein biosynthesis > organelle machinery > mitochondrial ribosome > large ribosomal subunit proteome > component mtRPL2-C-terminal (2); Protein biosynthesis > organelle machinery > mitochondrial ribosome > large ribosomal subunit proteome > component mtRPL3 (1); Protein biosynthesis > organelle machinery > mitochondrial ribosome > large ribosomal subunit proteome > component mtRPL4 (2); Protein biosynthesis > organelle machinery > mitochondrial ribosome > large ribosomal subunit proteome > component mtRPL5 (8); Protein biosynthesis > organelle machinery > mitochondrial ribosome > large ribosomal subunit proteome > component mtRPL6 (3); Protein biosynthesis > organelle machinery > mitochondrial ribosome > large ribosomal subunit proteome > component mtRPL7/L12 (4); Protein biosynthesis > organelle machinery > mitochondrial ribosome > large ribosomal subunit proteome > component mtRPL9 (1)
